Glycine, serine and threonine metabolism - Halobaculum roseum
KEGG pathway hre00260
Organism: Halobaculum roseum (Prokaryotes > Archaea > Methanobacteriota > Halobaculum)
The steps and any description are KEGG's general ones. This genome's genes are matched to them by orthology.
Class: Metabolism > Amino acid metabolism

Serine is derived from 3-phospho-D-glycerate, an intermediate of glycolysis, and glycine is derived from serine. Threonine is an essential amino acid, which animals cannot synthesize. In bacteria and plants, threonine is derived from aspartate.

Threonine biosynthesis, aspartate => homoserine => threonine (module M00018, complete in this genome):
1. L-Aspartate => 4-Phospho-L-aspartate. ATP + L-Aspartate <=> ADP + 4-Phospho-L-aspartate (R00480, EC 2.7.2.4). Catalysed by aspartate kinase: K6T36_08575.
2. 4-Phospho-L-aspartate => L-Aspartate 4-semialdehyde. L-Aspartate 4-semialdehyde + Orthophosphate + NADP+ <=> 4-Phospho-L-aspartate + NADPH + H+ (R02291, EC 1.2.1.11). Catalysed by aspartate-semialdehyde dehydrogenase: asd (K6T36_01400).
3. L-Aspartate 4-semialdehyde <=> L-Homoserine. L-Homoserine + NAD+ <=> L-Aspartate 4-semialdehyde + NADH + H+ (R01773, EC 1.1.1.3). Catalysed by homoserine dehydrogenase: K6T36_12405. Alternatively: L-Homoserine + NADP+ <=> L-Aspartate 4-semialdehyde + NADPH + H+ (R01775, EC 1.1.1.3). Catalysed by homoserine dehydrogenase: K6T36_12405.
4. L-Homoserine => O-Phospho-L-homoserine. ATP + L-Homoserine <=> ADP + O-Phospho-L-homoserine (R01771, EC 2.7.1.39). Catalysed by homoserine kinase: K6T36_14910.
5. O-Phospho-L-homoserine => L-Threonine. O-Phospho-L-homoserine + H2O <=> L-Threonine + Orthophosphate (R01466, EC 4.2.3.1). Catalysed by threonine synthase: K6T36_06120, K6T36_06320, K6T36_07795, thrC (K6T36_09565), K6T36_12935, K6T36_15155.

Glycine cleavage system (module M00621, complete in this genome):
1. Glycine + Lipoylprotein <=> [Protein]-S8-aminomethyldihydrolipoyllysine + CO2 (R03425, EC 1.4.4.2). Catalysed by glycine cleavage system P protein (glycine dehydrogenase) subunit 1: gcvPA (K6T36_12710); glycine cleavage system P protein (glycine dehydrogenase) subunit 2: gcvPB (K6T36_12715).
2. [Protein]-S8-aminomethyldihydrolipoyllysine + Tetrahydrofolate <=> Dihydrolipoylprotein + 5,10-Methylenetetrahydrofolate + Ammonia (R04125, EC 2.1.2.10). Catalysed by glycine cleavage system T protein (aminomethyltransferase): K6T36_12255, gcvT (K6T36_12690).
3. Dihydrolipoylprotein => Lipoylprotein. Dihydrolipoylprotein + NAD+ <=> Lipoylprotein + NADH + H+ (R03815, EC 1.8.1.4). Catalysed by dihydrolipoyl dehydrogenase: lpdA (K6T36_07995).
4. From the substrate of step 2: Glycine + Tetrahydrofolate => Ammonia + 5,10-Methylenetetrahydrofolate. Glycine + Tetrahydrofolate + NAD+ <=> 5,10-Methylenetetrahydrofolate + Ammonia + CO2 + NADH + H+ (R01221, EC 1.4.1.27). Catalysed by glycine cleavage system P protein (glycine dehydrogenase) subunit 1: gcvPA; glycine cleavage system P protein (glycine dehydrogenase) subunit 2: gcvPB; dihydrolipoyl dehydrogenase: lpdA; glycine cleavage system T protein (aminomethyltransferase): K6T36_12255, gcvT; glycine cleavage system H protein: gcvH (K6T36_12695).

Serine biosynthesis, glycerate-3P => serine (module M00020, partly present):
1. 3-Phospho-D-glycerate <=> 3-Phosphonooxypyruvate. 3-Phospho-D-glycerate + NAD+ <=> 3-Phosphonooxypyruvate + NADH + H+ (R01513, EC 1.1.1.95). Catalysed by D-3-phosphoglycerate dehydrogenase / 2-oxoglutarate reductase: serA (K6T36_09555).
2. 3-Phosphonooxypyruvate <=> O-Phospho-L-serine. Reaction R04173. No gene is listed for this step.
3. O-Phospho-L-serine => L-Serine. O-Phospho-L-serine + H2O <=> L-Serine + Orthophosphate (R00582, EC 3.1.3.3). Catalysed by phosphoserine phosphatase: serB (K6T36_09550).

Further reactions:
* Glycine <=> L-Serine. 5,10-Methylenetetrahydrofolate + Glycine + H2O <=> Tetrahydrofolate + L-Serine (R00945, EC 2.1.2.1). Catalysed by glycine hydroxymethyltransferase: K6T36_01600.
* L-Serine => Pyruvate. L-Serine <=> Pyruvate + Ammonia (R00220, EC 4.3.1.19). Catalysed by threonine dehydratase: ilvA (K6T36_08375), ilvA (K6T36_12005).
* L-Threonine <=> Glycine. L-Threonine <=> Glycine + Acetaldehyde (R00751, EC 4.1.2.48). Catalysed by threonine aldolase: K6T36_09665.
* Glycine <=> Glyoxylate. Glycine + 2-Oxoglutarate <=> Glyoxylate + L-Glutamate (R00372, EC 2.6.1.44). Catalysed by alanine-glyoxylate transaminase / serine-glyoxylate transaminase / serine-pyruvate transaminase: K6T36_04060.
* Glycine <=> L-Allothreonine. L-Allothreonine <=> Glycine + Acetaldehyde (R06171, EC 4.1.2.48). Catalysed by threonine aldolase: K6T36_09665.
* L-Threonine => 2-Oxobutanoate. L-Threonine <=> 2-Oxobutanoate + Ammonia (R00996, EC 4.3.1.19). Catalysed by threonine dehydratase: ilvA.
* L-Serine <=> Hydroxypyruvate. L-Serine + Pyruvate <=> Hydroxypyruvate + L-Alanine (R00585, EC 2.6.1.51). Catalysed by alanine-glyoxylate transaminase / serine-glyoxylate transaminase / serine-pyruvate transaminase: K6T36_04060.
* L-Serine <=> Glycine. L-Serine + Glyoxylate <=> Hydroxypyruvate + Glycine (R00588, EC 2.6.1.45). Catalysed by alanine-glyoxylate transaminase / serine-glyoxylate transaminase / serine-pyruvate transaminase: K6T36_04060.
* L-Serine => L-Tryptophan. L-Serine + Indoleglycerol phosphate <=> L-Tryptophan + D-Glyceraldehyde 3-phosphate + H2O (R02722, EC 4.2.1.20). Catalysed by tryptophan synthase alpha chain: trpA (K6T36_14060); tryptophan synthase beta chain: trpB (K6T36_14055).
* D-Glycerate => 2-Phospho-D-glycerate. D-Glycerate + ATP <=> 2-Phospho-D-glycerate + ADP (R08572, EC 2.7.1.165). Catalysed by glycerate 2-kinase: K6T36_16955.
* 2-Phospho-D-glycerate <=> 3-Phospho-D-glycerate (R01518, EC 5.4.2.12). Catalysed by 2,3-bisphosphoglycerate-independent phosphoglycerate mutase: gpmI (K6T36_13645); 2,3-bisphosphoglycerate-independent phosphoglycerate mutase: K6T36_17200.

Compounds on the reference map, across all species:
CO2; Ammonia; Pyruvate; Glycine; Glyoxylate; L-Aspartate; L-Serine; L-Tryptophan; L-Cysteine; Tetrahydrofolate; 2-Oxobutanoate; Choline; 5,10-Methylenetetrahydrofolate; Hydroxypyruvate; L-Threonine; 3-Phospho-D-glycerate; Sarcosine; D-Glycerate; L-Homoserine; Creatine; 5-Aminolevulinate; L-Aspartate 4-semialdehyde; Methylglyoxal; Betaine aldehyde; Guanidinoacetate; 2-Phospho-D-glycerate; Betaine; D-Serine; 1,3-Diaminopropane; O-Phospho-L-serine; N,N-Dimethylglycine; O-Phospho-L-homoserine; [Protein]-S8-aminomethyldihydrolipoyllysine; Aminoacetone; Lipoylprotein; L-Cystathionine; Phosphatidylserine; Dihydrolipoylprotein; 4-Phospho-L-aspartate; (R)-1-Aminopropan-2-ol; 3-Phosphonooxypyruvate; L-2,4-Diaminobutanoate; L-2-Amino-3-oxobutanoic acid; L-Allothreonine; Ectoine; N(gamma)-Acetyldiaminobutyrate; 5-Hydroxyectoine; N(alpha)-Acetyl-L-2,4-diaminobutyrate; (2S,3S)-2-Acetamido-3-hydroxy-4-aminobutyrate; 4-Amino-L-allothreonine

Modules complete in this genome:
* Threonine biosynthesis, aspartate => homoserine => threonine (M00018)
* Glycine cleavage system (M00621)

Related pathways:
* Glycolysis / Gluconeogenesis; Citrate cycle (TCA cycle); Purine metabolism; Alanine, aspartate and glutamate metabolism; Cysteine and methionine metabolism; Valine, leucine and isoleucine biosynthesis; Lysine biosynthesis; Arginine and proline metabolism; Cyanoamino acid metabolism; D-Amino acid metabolism; Glycerophospholipid metabolism; Pyruvate metabolism; Glyoxylate and dicarboxylate metabolism; Propanoate metabolism; Methane metabolism; Porphyrin metabolism; Sulfur metabolism
